EMBL GEMs Tateyamaria omphalii DOK1 4: Alternate Carbon Metabolism
Organism: Tateyamaria omphalii DOK1 4
99 reactions and 87 genes.
The model file names no subsystems; reactions are grouped by the subsystem or pathway that their identifiers have in BiGG, VMH, KEGG or MetaCyc, so a group may be only a fragment of its pathway.

- H+ + NADH + 2-Dehydro-D-gluconate => D-Gluconate + NAD+ in the cytosol. 2-dehydro-D-gluconate reductase (NADH), encoded by WP_076628338.1 or WP_076629369.1.
- 5-Dehydro-D-gluconate + H+ + NADPH <=> D-Gluconate + NADP+ in the cytosol. 5-dehydro-D-gluconate reductase (EC 1.1.1.69), encoded by WP_076630612.1.
- ATP + D-Gluconate => 6-Phospho-D-gluconate + ADP + H+ in the cytosol. Gluconokinase (EC 2.7.1.12), encoded by WP_083957951.1.
- H+ + NADPH + 2-Dehydro-D-gluconate => D-Gluconate + NADP+ in the cytosol. 2-dehydro-D-gluconate reductase (NADPH) (EC 1.1.1.215), encoded by WP_076628338.1 or WP_076629369.1.
- D-Ribulose 5-phosphate <=> D-Arabinose 5-phosphate in the cytosol. Arabinose-5-phosphate isomerase (EC 5.3.1.13), encoded by WP_076629611.1 or WP_083957953.1.
- Methanol + NAD+ <=> Formaldehyde + H+ + NADH in the cytosol. Alcohol dehydrogenase (methanol) (EC 1.1.1.244), encoded by WP_083957628.1.
- D-Glyceraldehyde + H+ + NADH <=> Glycerol + NAD+ in the cytosol. Alcohol dehydrogenase (glycerol) (EC 1.1.1.72), encoded by WP_076630263.1 or WP_083957628.1.
- ATP + Glycerol => ADP + Glycerol 3-phosphate + H+ in the cytosol. Glycerol kinase (EC 2.7.1.30), encoded by WP_076630623.1.
- Glycerol 3-phosphate + NADP+ <=> Dihydroxyacetone phosphate + H+ + NADPH in the cytosol. Glycerol-3-phosphate dehydrogenase (NADP) (EC 1.1.1.94), encoded by WP_076629517.1.
- NAD+ + Butanol <=> Butanal + H+ + NADH in the cytosol. Alcohol dehydrogenase (butanol) (EC 1.1.1, 1.1.1.-), encoded by WP_076630542.1 or WP_083957628.1.
- Butanal + H2O + NAD+ => Butyrate (n-C4:0) + 2 H+ + NADH in the cytosol. Aldehyde dehydrogenase (butanal, NAD), encoded by WP_076630676.1.
- H2O + NAD+ + Phenylacetaldehyde <=> 2 H+ + NADH + Phenylacetic acid in the cytosol. Aldehyde dehydrogenase (phenylacetaldehyde, NAD) (EC 1.2.1.5), encoded by WP_076630676.1.
- ATP + CoA + Phenylacetic acid => AMP + Phenylacetyl-CoA + Diphosphate in the cytosol. Phenylacetate-CoA ligase (EC 6.2.1.30), encoded by WP_076629427.1 or WP_076630418.1.
- H+ + NADPH + O2 + Phenylacetyl-CoA => H2O + NADP+ + Ring 1,2-epoxyphenylacetyl-CoA in the cytosol. Ring 1,2-phenylacetyl-CoA epoxidase (NADPH), no gene assigned.
- Ring 1,2-epoxyphenylacetyl-CoA <=> 2-oxepin-2(3H)-ylideneacetyl-CoA in the cytosol. Ring 1,2-epoxyphenylacetyl-CoA isomerase (oxepin-CoA forming), encoded by WP_076627551.1.
- 2-oxepin-2(3H)-ylideneacetyl-CoA + 2 H2O + NADP+ => 3-oxo-5,6-dehydrosuberyl-CoA + 2 H+ + NADPH in the cytosol. Oxepin-CoA hydrolase/ 3-oxo-5,6-dehydrosuberyl-CoA semialdehyde dehydrogenase (NADP+), encoded by WP_076629614.1.
- 3-oxo-5,6-dehydrosuberyl-CoA + CoA => 2,3-dehydroadipyl-CoA + Acetyl-CoA in the cytosol. 3-oxo-5,6-dehydrosuberyl-CoA thiolase (EC 2.3.1.223), encoded by WP_076627551.1 and WP_076629621.1.
- 2,3-dehydroadipyl-CoA + H2O <=> (3S)-3-Hydroxyadipyl-CoA in the cytosol. 2,3-dehydroadipyl-CoA hydratase (EC 4.2.1.17), encoded by WP_076627863.1 or WP_076629120.1.
- (3S)-3-Hydroxyadipyl-CoA + NAD+ <=> H+ + NADH + 3-Oxoadipyl-CoA in the cytosol. 3-hydroxyadipyl-CoA dehydrogenase (NAD+) (EC 1.1.1.35), no gene assigned.
- Acetyl-CoA + Hexanoate (n-C6:0) => Acetate + Hexanoyl-CoA (n-C6:0CoA) in the cytosol. Acetyl-CoA:hexanoate-CoA transferase (EC 2.8.3.8), no gene assigned.
- Allantoate + 2 H+ + 2 H2O => CO2 + 2 Ammonium + (-)-Ureidoglycolate in the cytosol. Allantoate amidohydrolase (EC 3.5.3.9), encoded by WP_076629844.1.
- D-Altronate => 2-Dehydro-3-deoxy-D-gluconate + H2O in the cytosol. Altronate hydrolase (EC 4.2.1.7), encoded by WP_076629359.1.
- 2-Dehydro-3-deoxy-D-gluconate + ATP => 2-Dehydro-3-deoxy-D-gluconate 6-phosphate + ADP + H+ in the cytosol. 2-dehydro-3-deoxygluconokinase (EC 2.7.1.45), encoded by WP_076629356.1.
- D Arabinose <=> D-Ribulose in the cytosol. L-fucose isomerase (EC 5.3.1.3), encoded by WP_076630377.1.
- H2O + Cyclic diguanosine monophosphate => H+ + 5-Phosphoguanylyl(3->5)guanosine in the cytosol. 3,5-cyclic-nucleotide phosphodiesterase, encoded by WP_076627254.1 or WP_076627454.1 or WP_076627771.1 or WP_076628448.1 or WP_076628800.1 or WP_076629914.1.
- Cytidine + H2O => Cytosine + D-Ribose in the cytosol. Cytidine hydrolase (EC 3.2.2.8), encoded by WP_076630162.1.
- ATP + D-Ribose => ADP + H+ + Alpha-D-Ribose 5-phosphate in the cytosol. Ribokinase (EC 2.7.1.15), encoded by WP_076630378.1.
- Alpha-D-Ribose 1-phosphate <=> Alpha-D-Ribose 5-phosphate in the cytosol. Phosphopentomutase (EC 5.4.2, 5.4.2.2, 5.4.2.7), encoded by WP_076626651.1 or WP_076629941.1.
- 2,4-Dihydroxyhept-2-enedioate => Pyruvate + Succinic semialdehyde in the cytosol. 2,4-dihydroxyhept-2-ene-1,7-dioic acid aldolase (EC 4.1.2.52), encoded by WP_076629416.1.
- 2-Dehydro-3-deoxy-D-galactonate 6-phosphate <=> Glyceraldehyde 3-phosphate + Pyruvate in the cytosol. 2-dehydro-3-deoxy-6-phosphogalactonate aldolase (EC 4.1.2.55), encoded by WP_076628024.1.
- H2O + Sucrose 6-phosphate => D-Fructose + D-Glucose 6-phosphate in the cytosol. Beta-fructofuranosidase (EC 3.2.1.26), encoded by WP_076629950.1.
- ATP + D-Fructose => ADP + D-Fructose 6-phosphate + H+ in the cytosol. Hexokinase (D-fructose:ATP) (EC 2.7.1.4), encoded by WP_076626186.1 or WP_076629224.1.
- D-Glucose <=> D-Fructose in the cytosol. Xylose isomerase (EC 5.3.1.5), encoded by WP_076626171.1.
- D-Glucose 1-phosphate <=> D-Glucose 6-phosphate in the cytosol. Phosphoglucomutase (EC 5.4.2.5), encoded by WP_076627255.1.
- D-Glucose 6-phosphate + UDPglucose => H+ + Alpha,alpha'-Trehalose 6-phosphate + UDP in the cytosol. Alpha,alpha-trehalose-phosphate synthase (UDP-forming) (EC 2.4.1.15), encoded by WP_076629153.1.
- H2O + Alpha,alpha'-Trehalose 6-phosphate => D-Glucose 6-phosphate + D-Glucose in the cytosol. Trehalose-6-phosphate hydrolase (EC 3.2.1.93), encoded by WP_076626415.1.
- H2O + Alpha,alpha'-Trehalose 6-phosphate => Phosphate + Trehalose in the cytosol. Trehalose-phosphatase (EC 3.1.3.12), encoded by WP_076629153.1 or WP_083957715.1.
- Trehalose <=> Maltose in the cytosol. Maltose trehalose isomerase (EC 5.4.99.16), no gene assigned.
- Formyl-CoA + Oxalate <=> Formate + Oxalyl-CoA in the cytosol. Formyl-CoA Transferase (EC 2.8.3.16), encoded by WP_083957600.1 or WP_083957865.1.
- D-Galactarate => 5-Dehydro-4-deoxy-D-glucarate + H2O in the cytosol. Galactarate dehydratase (EC 4.2.1.42), encoded by WP_076629359.1.
- 5-Dehydro-4-deoxy-D-glucarate => 2-Hydroxy-3-oxopropanoate + Pyruvate in the cytosol. 5-dehydro-4-deoxyglucarate aldolase (EC 4.1.2.20), encoded by WP_076629416.1.
- Hydroxypyruvate <=> 2-Hydroxy-3-oxopropanoate in the cytosol. Hydroxypyruvate isomerase (EC 5.3.1.22), encoded by WP_076628012.1 or WP_076629757.1.
- 2-Hydroxy-3-oxopropanoate + H+ + NADH <=> (R)-Glycerate + NAD+ in the cytosol. Tartronate semialdehyde reductase (EC 1.1.1.60), encoded by WP_076627443.1 or WP_076628011.1 or WP_076629365.1 or WP_076630610.1.
- D-Galactonate => 2-Dehydro-3-deoxy-D-galactonate + H2O in the cytosol. Galactonate dehydratase (EC 4.2.1.6), encoded by WP_076626701.1 or WP_076628024.1.
- 2-Dehydro-3-deoxy-D-galactonate + ATP => 2-Dehydro-3-deoxy-D-galactonate 6-phosphate + ADP + H+ in the cytosol. 2-dehydro-3-deoxygalactonokinase (EC 2.7.1.58), encoded by WP_076628026.1.
- H2O + Melibiose => D-Galactose + D-Glucose in the cytosol. A-galactosidase (melibiose) (EC 3.2.1.22), encoded by WP_076628030.1.
- ATP + D-Galactose <=> ADP + Alpha-D-Galactose 1-phosphate + H+ in the cytosol. Galactokinase (EC 2.7.1.6), no gene assigned.
- Alpha-D-Galactose 1-phosphate + UDPglucose <=> D-Glucose 1-phosphate + UDPgalactose in the cytosol. UDPglucose--hexose-1-phosphate uridylyltransferase (EC 2.7.7.12), no gene assigned.
- UDPglucose <=> UDPgalactose in the cytosol. UDPglucose 4-epimerase (EC 5.1.3.2), encoded by WP_076628599.1 or WP_076629602.1.
- D-Glucuronate <=> D-Fructuronate in the cytosol. Glucuronate isomerase (D-glucuronate) (EC 5.3.1.12), encoded by WP_076629354.1.
- D-Mannonate + NAD+ <=> D-Fructuronate + H+ + NADH in the cytosol. Mannonate oxidoreductase (EC 1.1.1.57), encoded by WP_076626606.1 or WP_076629355.1.
- D-Galacturonate <=> D-Tagaturonate in the cytosol. Glucuronate isomerase (D-galacturonate) (EC 5.3.1.12), encoded by WP_076629354.1.
- D-Altronate + NAD+ <=> H+ + NADH + D-Tagaturonate in the cytosol. Tagaturonate reductase (EC 1.1.1.58), no gene assigned.
- ATP + D-Mannose => ADP + H+ + D-Mannose 6-phosphate in the cytosol. Hexokinase (D-mannose:ATP) (EC 2.7.1.7), no gene assigned.
- D-Mannose 1-phosphate <=> D-Mannose 6-phosphate in the cytosol. Phosphomannomutase (EC 5.4.2.8), encoded by WP_076626353.1.
- H+ + Hydroxypyruvate + NADH => (R)-Glycerate + NAD+ in the cytosol. Hydroxypyruvate reductase (NADH) (EC 1.1.1.81), encoded by WP_076628338.1 or WP_076628781.1 or WP_076628896.1 or WP_076629369.1 or WP_076629492.1.
- H+ + Hydroxypyruvate + NADPH => (R)-Glycerate + NADP+ in the cytosol. Hydroxypyruvate reductase (NADPH) (EC 1.1.1.81), encoded by WP_076628338.1 or WP_076629369.1.
- 5-Dehydro-D-gluconate + H+ + NADH <=> L-Idonate + NAD+ in the cytosol. L-idonate 5-dehydrogenase (EC 1.1.1.366), encoded by WP_076630613.1.
- 5-Dehydro-D-gluconate + H+ + NADPH => L-Idonate + NADP+ in the cytosol. L-indonate 5-dehydrogenase (NADP) (EC 1.1.1.264), encoded by WP_076630613.1.
- Myo-Inositol + NADP+ <=> H+ + NADPH + 2-Inosose in the cytosol. Ketoinositol reductase, encoded by WP_076626628.1.
- H2O + Lactose => D-Galactose + D-Glucose in the cytosol. B-galactosidase (EC 3.2.1.23), encoded by WP_076628020.1.
- H2O + Lactose => D-Galactose + D-Glucose in the periplasm. B-galactosidase (EC 3.2.1.23), no gene assigned.
- H2O + L-Lactaldehyde + NAD+ => 2 H+ + L-Lactate + NADH in the cytosol. Lactaldehyde dehydrogenase (EC 1.2.1.22), encoded by WP_076628518.1 or WP_076630263.1 or WP_076630542.1 or WP_076630676.1.
- H+ + L-Lactaldehyde + NADH <=> (S)-Propane-1,2-diol + NAD+ in the cytosol. Lacaldehyde reductase (S-propane-1,2-diol forming) (EC 1.1.1.77), encoded by WP_083957628.1.
- D-Malate + NAD+ => CO2 + NADH + Pyruvate in the cytosol. Malate decarboxylating oxidoreductase (decarboxylating) (EC 1.1.1.83), encoded by WP_076628293.1.
- 2-Methylcitrate => Cis-2-Methylaconitate + H2O in the cytosol. 2-methylcitrate dehydratase (EC 4.2.1.79), no gene assigned.
- Cis-2-Methylaconitate + H2O <=> Methylisocitrate in the cytosol. 2-methylisocitrate dehydratase (EC 4.2.1.99), encoded by WP_076626504.1.
- H2O + Maltoheptaose => D-Glucose + Maltohexaose in the cytosol. Maltodextrin glucosidase (maltoheptaose) (EC 3.2.1.20), encoded by WP_076626196.1.
- H2O + Maltohexaose => D-Glucose + Maltopentaose in the cytosol. Maltodextrin glucosidase (maltohexaose) (EC 3.2.1.20), encoded by WP_076626196.1.
- H2O + Maltopentaose => D-Glucose + Maltotetraose in the cytosol. Maltodextrin glucosidase (maltopentaose) (EC 3.2.1.74), encoded by WP_076626196.1.
- H2O + Maltotetraose => D-Glucose + Maltotriose in the cytosol. Maltodextrin glucosidase (maltotetraose), encoded by WP_076626196.1.
- H2O + Maltotriose => D-Glucose + Maltose in the cytosol. Maltodextrin glucosidase (maltotriose) (EC 3.2.1.20), encoded by WP_076626196.1.
- Succinyl-CoA => (S)-Methylmalonyl-CoA in the cytosol. Methylmalonyl-CoA mutase, encoded by WP_076626853.1.
- (R)-Methylmalonyl-CoA <=> (S)-Methylmalonyl-CoA in the cytosol. Methylmalonyl-CoA epimerase (EC 5.1.99.1), encoded by WP_076630061.1 or WP_076630425.1.
- Succinyl-CoA => (R)-Methylmalonyl-CoA in the cytosol. Methylmalonyl-CoA mutase (EC 5.4.99.2), encoded by WP_076626853.1.
- D-Mannonate => 2-Dehydro-3-deoxy-D-gluconate + H2O in the cytosol. D-mannonate hydrolyase (EC 4.2.1.8), encoded by WP_076630355.1.
- Succinyl-CoA + 3-Methylbutanoic acid <=> Succinate + Isovaleryl-CoA in the cytosol. 3-oxoacid CoA-transferase (Succinyl-CoA: 3-methylbutanoate), no gene assigned.
- 4-Methyl-2-oxopentanoate + CoA + Ferredoxin (oxidized form 4:2) <=> CO2 + H+ + Isovaleryl-CoA + Ferredoxin (reduced form 4:2) in the cytosol. 4-methyl-2-oxopentaoate dehydrogenase (ferredoxin), no gene assigned.
- 2-Oxobutanoate + CoA + Ferredoxin (oxidized form 4:2) <=> CO2 + H+ + Propanoyl-CoA + Ferredoxin (reduced form 4:2) in the cytosol. Pyruvate synthase, no gene assigned.
- (S)-3-Methyl-2-oxopentanoate + CoA + Ferredoxin (oxidized form 4:2) <=> CO2 + H+ + 2-Methylbutanoyl-CoA + Ferredoxin (reduced form 4:2) in the cytosol. 3-methyl-2-oxopentanoate dehydrogenase (ferredoxin), no gene assigned.
- Phosphate + Propanoyl-CoA => CoA + Propanoyl phosphate in the cytosol. Phosphate acetyltransferase (EC 2.3.1.8), no gene assigned.
- ADP + Propanoyl phosphate <=> ATP + Propionate (n-C3:0) in the cytosol. Propionate kinase (EC 2.7.2.15), encoded by WP_076629207.1 or WP_076630518.1 or WP_083957715.1.
- ATP + CoA + Propionate (n-C3:0) => ADP + Phosphate + Propanoyl-CoA in the cytosol. Acetate-CoA ligase (ADP-forming) (EC 6.2.1.13), encoded by WP_076626456.1.
- 2-Phosphoglycolate + H2O => Glycolate + Phosphate in the cytosol. Phosphoglycolate phosphatase (EC 3.1.3.18), encoded by WP_076627255.1 or WP_076627641.1 or WP_076630236.1.
- Glycolate + Ubiquinone-8 => Glyoxylate + Ubiquinol-8 in the cytosol. Glycolate oxidase, encoded by (WP_076629302.1 and WP_076629303.1) or (WP_076629300.1 and WP_076629302.1 and WP_076629303.1).
- Glycolate + Menaquinone 8 => Glyoxylate + Menaquinol 8 in the cytosol. Glycolate oxidase, encoded by (WP_076629302.1 and WP_076629303.1) or (WP_076629300.1 and WP_076629302.1 and WP_076629303.1).
- 2-Demethylmenaquinone 8 + Glycolate => 2-Demethylmenaquinol 8 + Glyoxylate in the cytosol. Glycolate oxidase, encoded by (WP_076629302.1 and WP_076629303.1) or (WP_076629300.1 and WP_076629302.1 and WP_076629303.1).
- 2-Deoxy-D-ribose 1-phosphate <=> 2-Deoxy-D-ribose 5-phosphate in the cytosol. Phosphopentomutase 2 (deoxyribose) (EC 5.4.2.7), encoded by WP_076626651.1.
- 2-Deoxy-D-ribose 5-phosphate => Acetaldehyde + Glyceraldehyde 3-phosphate in the cytosol. Deoxyribose-phosphate aldolase (EC 4.1.2.4), encoded by WP_076629809.1.
- Acetaldehyde + H2O + NAD+ => Acetate + 2 H+ + NADH in the cytosol. Aldehyde dehydrogenase (acetaldehyde, NAD) (EC 1.2.1.5), encoded by WP_076628518.1 or WP_076630676.1.
- Acetaldehyde + H2O + NADP+ => Acetate + 2 H+ + NADPH in the cytosol. Aldehyde dehydrogenase (acetaldehyde, NADP) (EC 1.2.1.5), encoded by WP_076630676.1.
- H2O + Sucrose => D-Fructose + D-Glucose in the cytosol. Sucrose hydrolyzing enzyme (EC 3.2.1.48), encoded by WP_076626196.1 or WP_076629950.1.
- H2O + Uridine => D-Ribose + Uracil in the cytosol. Uridine hydrolase (EC 3.2.2.3), encoded by WP_076630162.1.
- D-Xylose <=> D-Xylulose in the cytosol. Xylose isomerase (EC 5.3.1.5), encoded by WP_076626171.1.
- ATP + D-Xylulose => ADP + H+ + D-Xylulose 5-phosphate in the cytosol. Xylulokinase (EC 2.7.1.17), encoded by WP_076626170.1.
- Gamma-glutamyl-gamma-butyraldehyde + H2O + NADP+ <=> Gamma-glutamyl-gamma aminobutyric acid + 2 H+ + NADPH in the cytosol. Gamma-glutamyl-gamma aminobutyric acid dehydrogenase (EC 1.2.1.-), encoded by WP_076628518.1.
- Gamma-glutamyl-gamma aminobutyric acid + H2O => 4-Aminobutanoate + L-Glutamate in the cytosol. Gamma-glutamyl-gamma-aminobutyric acid hydrolase (EC 3.5.1.94), encoded by WP_076630217.1.
- ATP + L-Glutamate + Putrescine => ADP + Gamma-glutamyl-putrescine + H+ + Phosphate in the cytosol. Gamma glutamyl putrescine synthase (EC 6.3.1.11), encoded by WP_076626917.1.
- Gamma-glutamyl-putrescine + H2O + O2 => Gamma-glutamyl-gamma-butyraldehyde + Hydrogen peroxide + Ammonium in the cytosol. Gamma glutamyl putrescine oxidase, encoded by WP_076626914.1.

Genes: WP_076628338.1, WP_076629369.1, WP_076630612.1, WP_076629611.1, WP_083957953.1, WP_076626456.1, WP_083957628.1, WP_076630263.1, WP_076630542.1, WP_076630676.1, WP_076628518.1, WP_076629844.1, WP_076629359.1, WP_076630377.1, WP_076627254.1, WP_076627454.1, WP_076627771.1, WP_076628448.1, WP_076628800.1, WP_076629914.1, WP_076630162.1, WP_076628026.1, WP_076629356.1, WP_076628024.1, WP_076627863.1, WP_076629120.1, WP_076629416.1, WP_076629809.1, WP_076629950.1, WP_083957600.1, WP_083957865.1, WP_076629517.1, WP_076626701.1, WP_076628030.1, WP_076630217.1, WP_076626914.1, WP_076626917.1, WP_076629302.1, WP_076629303.1, WP_076629300.1, WP_076630623.1, WP_083957951.1, WP_076629354.1, WP_076626186.1, WP_076629224.1, WP_076628012.1, WP_076629757.1, WP_076628781.1, WP_076628896.1, WP_076629492.1, WP_076630613.1, WP_076626628.1, WP_076628020.1, WP_076628293.1, WP_076626606.1, WP_076629355.1, WP_076626504.1, WP_076626196.1, WP_076630061.1, WP_076630425.1, WP_076626853.1, WP_076630355.1, WP_076629614.1, WP_076627551.1, WP_076629621.1, WP_076629427.1, WP_076630418.1, WP_076627255.1, WP_076627641.1, WP_076630236.1, WP_076626353.1, WP_076629207.1, WP_076630518.1, WP_083957715.1, WP_076626651.1, WP_076629941.1, WP_076630378.1, WP_076626415.1, WP_076629153.1, WP_076627443.1, WP_076628011.1, WP_076629365.1, WP_076630610.1, WP_076628599.1, WP_076629602.1, WP_076626171.1, WP_076626170.1